Caffeine metabolism - Populus nigra (Lombardy poplar)
KEGG pathway pnz00232
Organism: Populus nigra (Lombardy poplar) (Eukaryotes > Plants > Eudicots > Willow family)
Projected from a reference pathway through KEGG orthologs, so not all of it need apply to this organism.
Class: Metabolism > Biosynthesis of other secondary metabolites

## Reactions
  1-Methylxanthine => 1-Methyluric acid. 1-Methylxanthine + H2O + Oxygen <=> 1-Methyluric acid + Hydrogen peroxide (R07942, EC 1.17.3.2). Catalysed by xanthine dehydrogenase/oxidase: 133679715.
  1,3,7-Trimethyluric acid => 3,6,8-Trimethylallantoin. 1,3,7-Trimethyluric acid + Oxygen + 2 H2O <=> 3,6,8-Trimethylallantoin + CO2 + Hydrogen peroxide (R07981, EC 1.7.3.3). Catalysed by urate oxidase: 133696089.
  1,7-Dimethylxanthine => 1,7-Dimethyluric acid. 1,7-Dimethylxanthine + Oxygen + H2O <=> 1,7-Dimethyluric acid + Hydrogen peroxide (R07977, EC 1.17.3.2). Catalysed by xanthine dehydrogenase/oxidase: 133679715.
  Theobromine => 3,7-Dimethyluric acid. Theobromine + H2O + Oxygen <=> 3,7-Dimethyluric acid + Hydrogen peroxide (R07978, EC 1.17.3.2). Catalysed by xanthine dehydrogenase/oxidase: 133679715.
  7-Methylxanthine => 7-Methyluric acid. 7-Methylxanthine + Oxygen + H2O <=> 7-Methyluric acid + Hydrogen peroxide (R07979, EC 1.17.3.2). Catalysed by xanthine dehydrogenase/oxidase: 133679715.
